MapMan bin: Polyamine metabolism > putrescine biosynthesis > plastidial/nuclear pathway > N-carbamoylputrescine amidohydrolase
Species: Glycine max
Database: MapMan bin assignment (MapMan store resource 533)
Identifier: 8.1.1.3
Parent bin: Polyamine metabolism > putrescine biosynthesis > plastidial/nuclear pathway

Genes assigned to this bin (3):
- LOC100785492 (N-carbamoylputrescine amidase)
- LOC100787298 (N-carbamoylputrescine amidase-like)
- LOC100812549 (N-carbamoylputrescine amidase)
